CTP biosynthesis via de novo pathway in Melittangium boletus DSM 14713

Class: Pyrimidine metabolism. Proteins placed by automatic annotation (unreviewed entries).

Sub-pathway: UDP from UMP (UMPK route)
Step 1 of 1: UMP kinase (EC 2.7.4.22). Genes: pyrH (MEBOL_005491, A0A250ILG8)
  UMP + ATP = UDP + ADP [RHEA:24400]

Sub-pathway: CTP from UDP
Step 2 of 2: CTP synthase (glutamine hydrolyzing) (EC 6.3.4.2). Genes: pyrG (MEBOL_004538, A0A250IJE6)
  UTP + L-glutamine + ATP + H2O = CTP + L-glutamate + ADP + phosphate + 2 H(+) [RHEA:26426]
  UTP + NH4(+) + ATP = CTP + ADP + phosphate + 2 H(+) [RHEA:16597]
  L-glutamine + H2O = L-glutamate + NH4(+) [RHEA:15889]
